IMP biosynthesis via de novo pathway in Roseovarius litoreus

Class: Purine metabolism. Proteins placed by automatic annotation (unreviewed entries).

Sub-pathway: IMP from 5-formamido-1-(5-phospho-D-ribosyl)imidazole-4-carboxamide
Step 1 of 1: IMP cyclohydrolase (EC 3.5.4.10); phosphoribosylaminoimidazolecarboxamide formyltransferase (EC 2.1.2.3). Genes: purH (SAMN05443432_10927, A0A1M7JPN3)
  IMP + H2O = 5-formamido-1-(5-phospho-D-ribosyl)imidazole-4-carboxamide [RHEA:18445]
  (6R)-10-formyltetrahydrofolate + 5-amino-1-(5-phospho-beta-D-ribosyl)imidazole-4-carboxamide = 5-formamido-1-(5-phospho-D-ribosyl)imidazole-4-carboxamide + (6S)-5,6,7,8-tetrahydrofolate [RHEA:22192]

Sub-pathway: N(1)-(5-phospho-D-ribosyl)glycinamide from 5-phospho-alpha-D-ribose 1-diphosphate
Step 1 of 2: amidophosphoribosyltransferase (EC 2.4.2.14). Genes: purF (SAMN05443432_107144, A0A1M7IP83)
  5-phospho-beta-D-ribosylamine + L-glutamate + diphosphate = 5-phospho-alpha-D-ribose 1-diphosphate + L-glutamine + H2O [RHEA:14905]
Step 2 of 2: phosphoribosylamine--glycine ligase (EC 6.3.4.13). Genes: purD (SAMN05443432_104182, A0A1M7FH55)
  5-phospho-beta-D-ribosylamine + glycine + ATP = N(1)-(5-phospho-beta-D-ribosyl)glycinamide + ADP + phosphate + H(+) [RHEA:17453]

Sub-pathway: N(2)-formyl-N(1)-(5-phospho-D-ribosyl)glycinamide from N(1)-(5-phospho-D-ribosyl)glycinamide (10-formyl THF route)
Step 1 of 1: phosphoribosylglycinamide formyltransferase 1 (EC 2.1.2.2). Genes: purN (SAMN05443432_10546, A0A1M7GJN2)
  N(1)-(5-phospho-beta-D-ribosyl)glycinamide + (6R)-10-formyltetrahydrofolate = N(2)-formyl-N(1)-(5-phospho-beta-D-ribosyl)glycinamide + (6S)-5,6,7,8-tetrahydrofolate + H(+) [RHEA:15053]

Sub-pathway: 5-amino-1-(5-phospho-D-ribosyl)imidazole from N(2)-formyl-N(1)-(5-phospho-D-ribosyl)glycinamide
Step 1 of 2: phosphoribosylformylglycinamidine synthase (EC 6.3.5.3). Genes: purL (SAMN05443432_102362, A0A1M7D0A1), purS (SAMN05443432_10556, A0A1M7GKW7)
  N(2)-formyl-N(1)-(5-phospho-beta-D-ribosyl)glycinamide + L-glutamine + ATP + H2O = 2-formamido-N(1)-(5-O-phospho-beta-D-ribosyl)acetamidine + L-glutamate + ADP + phosphate + H(+) [RHEA:17129]
Step 1 of 2: phosphoribosylformylglycinamidine synthase (EC 6.3.5.3); glutaminase (EC 3.5.1.2). Genes: purQ (SAMN05443432_10557, A0A1M7GLN1)
  N(2)-formyl-N(1)-(5-phospho-beta-D-ribosyl)glycinamide + L-glutamine + ATP + H2O = 2-formamido-N(1)-(5-O-phospho-beta-D-ribosyl)acetamidine + L-glutamate + ADP + phosphate + H(+) [RHEA:17129]
  L-glutamine + H2O = L-glutamate + NH4(+) [RHEA:15889]
Step 2 of 2: phosphoribosylformylglycinamidine cyclo-ligase (EC 6.3.3.1). Genes: purM (SAMN05443432_10545, A0A1M7GKI0)
  2-formamido-N(1)-(5-O-phospho-beta-D-ribosyl)acetamidine + ATP = 5-amino-1-(5-phospho-beta-D-ribosyl)imidazole + ADP + phosphate + H(+) [RHEA:23032]

Sub-pathway: 5-amino-1-(5-phospho-D-ribosyl)imidazole-4-carboxylate from 5-amino-1-(5-phospho-D-ribosyl)imidazole (N5-CAIR route)
Step 1 of 2: 5-(carboxyamino)imidazole ribonucleotide synthase (EC 6.3.4.18). Genes: purK (SAMN05443432_10694, A0A1M7HQH3)
  5-amino-1-(5-phospho-beta-D-ribosyl)imidazole + hydrogencarbonate + ATP = 5-carboxyamino-1-(5-phospho-D-ribosyl)imidazole + ADP + phosphate + 2 H(+) [RHEA:19317]
Step 2 of 2: 5-(carboxyamino)imidazole ribonucleotide mutase (EC 5.4.99.18). Genes: purE (SAMN05443432_10695, A0A1M7HQ64)
  5-carboxyamino-1-(5-phospho-D-ribosyl)imidazole + H(+) = 5-amino-1-(5-phospho-D-ribosyl)imidazole-4-carboxylate [RHEA:13193]

Sub-pathway: 5-amino-1-(5-phospho-D-ribosyl)imidazole-4-carboxamide from 5-amino-1-(5-phospho-D-ribosyl)imidazole-4-carboxylate
Step 1 of 2: phosphoribosylaminoimidazolesuccinocarboxamide synthase (EC 6.3.2.6). Genes: purC (SAMN05443432_10555, A0A1M7GK30)
  5-amino-1-(5-phospho-D-ribosyl)imidazole-4-carboxylate + L-aspartate + ATP = (2S)-2-[5-amino-1-(5-phospho-beta-D-ribosyl)imidazole-4-carboxamido]succinate + ADP + phosphate + 2 H(+) [RHEA:22628]
Step 2 of 2: adenylosuccinate lyase (EC 4.3.2.2). Genes: SAMN05443432_10776 (A0A1M7II28)
  (2S)-2-[5-amino-1-(5-phospho-beta-D-ribosyl)imidazole-4-carboxamido]succinate = 5-amino-1-(5-phospho-beta-D-ribosyl)imidazole-4-carboxamide + fumarate [RHEA:23920]
  N(6)-(1,2-dicarboxyethyl)-AMP = fumarate + AMP [RHEA:16853]
